Pectin degradation in Limnobaculum parvum

Class: Glycan metabolism. Proteins placed by automatic annotation (unreviewed entries).

Sub-pathway: 2-dehydro-3-deoxy-D-gluconate from pectin
Step 4 of 5: 5-dehydro-4-deoxy-D-glucuronate isomerase (EC 5.3.1.17). Genes: kduI (HYN51_06710, A0A2Y9TX38)
  5-dehydro-4-deoxy-D-glucuronate = 3-deoxy-D-glycero-2,5-hexodiulosonate [RHEA:23896]
